Heme A biosynthesis in Gelidibacter algens

Class: Porphyrin-containing compound metabolism. Proteins placed by automatic annotation (unreviewed entries).

Sub-pathway: heme A from heme O
Step 1 of 1: heme a synthase (EC 1.17.99.9). Genes: ctaA (LX77_01641, A0A1A7R152)
  Fe(II)-heme o + 2 A + H2O = Fe(II)-heme a + 2 AH2 [RHEA:63388]
